EMBL GEMs Hespellia stercorisuis DSM 15480: Glycine and Serine Metabolism
Organism: Hespellia stercorisuis DSM 15480
8 reactions and 12 genes.
The model file names no subsystems; reactions are grouped by the subsystem or pathway that their identifiers have in BiGG, VMH, KEGG or MetaCyc, so a group may be only a fragment of its pathway.

1. Alanine glyoxylate aminotransferase  irreversible, EC 2.6.1.44
   L-Alanine + Glyoxylate <-> Glycine + Pyruvate  (cytosol)
   Genes: WP_073113216.1

2. Glycine hydroxymethyltransferase, reversible, EC 2.1.2.1
   L-Serine + 5,6,7,8-Tetrahydrofolate <-> Glycine + H2O + 5,10-Methylenetetrahydrofolate  (cytosol)
   Genes: WP_073103839.1 or WP_073107838.1

3. Glycerate kinase, EC 2.7.1.31
   ATP + (R)-Glycerate -> D-Glycerate 2-phosphate + ADP + H+  (cytosol)
   Genes: WP_073104289.1

4. Phosphoglycerate dehydrogenase, EC 1.1.1.95
   3-Phospho-D-glycerate + NAD+ -> 3-Phosphohydroxypyruvate + H+ + NADH  (cytosol)
   Genes: WP_073107104.1

5. Phosphoserine transaminase, EC 2.6.1.52
   3-Phosphohydroxypyruvate + L-Glutamate -> 2-Oxoglutarate + O-Phospho-L-serine  (cytosol)
   Genes: WP_073107277.1

6. Phosphoserine phosphatase (L-serine), EC 3.1.3.3
   H2O + O-Phospho-L-serine -> Phosphate + L-Serine  (cytosol)
   Genes: WP_073108682.1

7. L-serine deaminase, EC 4.3.1.19
   L-Serine -> Ammonium + Pyruvate  (cytosol)
   Genes: WP_073108746.1 or (WP_073107860.1 and WP_073109531.1) or (WP_073109531.1 and WP_073109534.1)

8. L-threonine dehydrogenase, EC 1.1.1.103
   NAD+ + L-Threonine -> L-2-Amino-3-oxobutanoate + H+ + NADH  (cytosol)
   Genes: WP_073111284.1